L-tryptophan biosynthesis in Lachnoanaerobaculum saburreum

Class: Amino-acid biosynthesis. Proteins placed by automatic annotation (unreviewed entries).

Sub-pathway: L-tryptophan from chorismate
Step 1 of 5: anthranilate synthase (EC 4.1.3.27). Genes: trpE (HMPREF1866_02474, A0A133ZES3)
  chorismate + L-glutamine = anthranilate + pyruvate + L-glutamate + H(+) [RHEA:21732]
Step 2 of 5: anthranilate phosphoribosyltransferase (EC 2.4.2.18). Genes: trpD (HMPREF1866_02476, A0A133ZET9)
  N-(5-phospho-beta-D-ribosyl)anthranilate + diphosphate = 5-phospho-alpha-D-ribose 1-diphosphate + anthranilate [RHEA:11768]
Step 3 of 5: phosphoribosylanthranilate isomerase (EC 5.3.1.24). Genes: trpF (HMPREF1866_02478, A0A133ZEV0)
  N-(5-phospho-beta-D-ribosyl)anthranilate = 1-(2-carboxyphenylamino)-1-deoxy-D-ribulose 5-phosphate [RHEA:21540]
Step 4 of 5: indole-3-glycerol-phosphate synthase (EC 4.1.1.48). Genes: trpC (HMPREF1866_02477, A0A133ZES9)
  1-(2-carboxyphenylamino)-1-deoxy-D-ribulose 5-phosphate + H(+) = (1S,2R)-1-C-(indol-3-yl)glycerol 3-phosphate + CO2 + H2O [RHEA:23476]
Step 5 of 5: tryptophan synthase (EC 4.2.1.20). Genes: trpB (HMPREF1866_02479, A0A133ZEW6), trpA (HMPREF1866_02480, A0A133ZEW9), trpB (HMPREF1866_01549, A0A133ZNY7)
  (1S,2R)-1-C-(indol-3-yl)glycerol 3-phosphate + L-serine = D-glyceraldehyde 3-phosphate + L-tryptophan + H2O [RHEA:10532]
